Organism: Fragaria vesca
Source: MapMan bin assignment (PLAZA 5.0)

Genes assigned to this bin (2):
- FvH4_1g28810
- FvH4_3g35460

MapMan bin: RNA processing > messenger ribonucleoparticle (mRNP) export > TREX/THO mRNP trafficking complex > mRNA export adaptor activities > mRNA-binding adaptor (ALY/Tho4)
Identifier: 16.10.1.2.1
Parent bin: RNA processing > messenger ribonucleoparticle (mRNP) export > TREX/THO mRNP trafficking complex > mRNA export adaptor activities
